Organism: Vanilla planifolia
Source: MapMan bin assignment (PLAZA 5.0)

Genes assigned to this bin (1):
- HPP92_004640

MapMan bin: Chromatin organisation > DNA methylation > RNA-directed DNA methylation (RdDM) pathway > stabilization factor (SGS3)
Identifier: 12.5.1.3
Parent bin: Chromatin organisation > DNA methylation > RNA-directed DNA methylation (RdDM) pathway
